# Lysine biosynthesis - Candidatus Paracaedimonas acanthamoebae
KEGG pathway caq00300
Organism: Candidatus Paracaedimonas acanthamoebae (Prokaryotes > Bacteria > Alphaproteobacteria > Paracaedimonas)
Derived from the reference map by orthology, which does not show that the pathway is active here.
Class: Metabolism > Amino acid metabolism

[Lysine biosynthesis, succinyl-DAP pathway, aspartate => lysine (module M00016, partly present)]
Step 1: L-Aspartate => 4-Phospho-L-aspartate. ATP + L-Aspartate <=> ADP + 4-Phospho-L-aspartate (R00480, EC 2.7.2.4). Catalysed by aspartate kinase: IM40_07170.
Step 2: 4-Phospho-L-aspartate => L-Aspartate 4-semialdehyde. L-Aspartate 4-semialdehyde + Orthophosphate + NADP+ <=> 4-Phospho-L-aspartate + NADPH + H+ (R02291, EC 1.2.1.11). Catalysed by aspartate-semialdehyde dehydrogenase: IM40_07520.
Step 3: L-Aspartate 4-semialdehyde => (2S,4S)-4-Hydroxy-2,3,4,5-tetrahydrodipicolinate. L-Aspartate 4-semialdehyde + Pyruvate <=> (2S,4S)-4-Hydroxy-2,3,4,5-tetrahydrodipicolinate + H2O (R10147, EC 4.3.3.7). Catalysed by 4-hydroxy-tetrahydrodipicolinate synthase: IM40_06140.
Step 4: (2S,4S)-4-Hydroxy-2,3,4,5-tetrahydrodipicolinate => 2,3,4,5-Tetrahydrodipicolinate. 2,3,4,5-Tetrahydrodipicolinate + NAD+ + H2O <=> (2S,4S)-4-Hydroxy-2,3,4,5-tetrahydrodipicolinate + NADH + H+ (R04198, EC 1.17.1.8). Catalysed by 4-hydroxy-tetrahydrodipicolinate reductase: IM40_06680. Alternatively: 2,3,4,5-Tetrahydrodipicolinate + NADP+ + H2O <=> (2S,4S)-4-Hydroxy-2,3,4,5-tetrahydrodipicolinate + NADPH + H+ (R04199, EC 1.17.1.8). Catalysed by 4-hydroxy-tetrahydrodipicolinate reductase: IM40_06680.
Step 5: 2,3,4,5-Tetrahydrodipicolinate => N-Succinyl-2-L-amino-6-oxoheptanedioate. Succinyl-CoA + 2,3,4,5-Tetrahydrodipicolinate + H2O <=> CoA + N-Succinyl-2-L-amino-6-oxoheptanedioate (R04365, EC 2.3.1.117). Catalysed by 2,3,4,5-tetrahydropyridine-2,6-dicarboxylate N-succinyltransferase: IM40_01015.
Step 6: N-Succinyl-2-L-amino-6-oxoheptanedioate <=> N-Succinyl-LL-2,6-diaminoheptanedioate. Reaction R04475. No gene is listed for this step.
Step 7: N-Succinyl-LL-2,6-diaminoheptanedioate => LL-2,6-Diaminoheptanedioate. N-Succinyl-LL-2,6-diaminoheptanedioate + H2O <=> Succinate + LL-2,6-Diaminoheptanedioate (R02734, EC 3.5.1.18). Catalysed by succinyl-diaminopimelate desuccinylase: IM40_01010.
Step 8: LL-2,6-Diaminoheptanedioate <=> meso-2,6-Diaminoheptanedioate (R02735, EC 5.1.1.7). Catalysed by diaminopimelate epimerase: IM40_04110.
Step 9: meso-2,6-Diaminoheptanedioate => L-Lysine. Reaction R00451. No gene is listed for this step.

[Further reactions]
* meso-2,6-Diaminoheptanedioate => UDP-N-acetylmuramoyl-L-alanyl-gamma-D-glutamyl-meso-2,6-diaminopimelate. ATP + UDP-N-acetylmuramoyl-L-alanyl-D-glutamate + meso-2,6-Diaminoheptanedioate <=> ADP + Orthophosphate + UDP-N-acetylmuramoyl-L-alanyl-gamma-D-glutamyl-meso-2,6-diaminopimelate (R02788, EC 6.3.2.13). Catalysed by UDP-N-acetylmuramoyl-L-alanyl-D-glutamate--2,6-diaminopimelate ligase: IM40_02825.
* UDP-N-acetylmuramoyl-L-alanyl-gamma-D-glutamyl-meso-2,6-diaminopimelate => UDP-N-acetylmuramoyl-L-alanyl-D-glutamyl-6-carboxy-L-lysyl-D-alanyl-D-alanine. ATP + UDP-N-acetylmuramoyl-L-alanyl-gamma-D-glutamyl-meso-2,6-diaminopimelate + D-Alanyl-D-alanine <=> ADP + Orthophosphate + UDP-N-acetylmuramoyl-L-alanyl-D-glutamyl-6-carboxy-L-lysyl-D-alanyl-D-alanine (R04617, EC 6.3.2.10). Catalysed by UDP-N-acetylmuramoyl-tripeptide--D-alanyl-D-alanine ligase: IM40_02830.
